UMP biosynthesis via de novo pathway in Chitinophaga silvatica

Class: Pyrimidine metabolism. Proteins placed by automatic annotation (unreviewed entries).

Sub-pathway: (S)-dihydroorotate from bicarbonate
Step 1 of 3: carbamoyl-phosphate synthase (glutamine-hydrolyzing) (EC 6.3.5.5); glutaminase (EC 3.5.1.2). Genes: carA (DVR12_16465, A0A3E1Y7D0)
  hydrogencarbonate + L-glutamine + 2 ATP + H2O = carbamoyl phosphate + L-glutamate + 2 ADP + phosphate + 2 H(+) [RHEA:18633]
  L-glutamine + H2O = L-glutamate + NH4(+) [RHEA:15889]
Step 2 of 3: aspartate carbamoyltransferase (EC 2.1.3.2). Genes: pyrB (DVR12_26085, A0A3E1Y2H4)
  carbamoyl phosphate + L-aspartate = N-carbamoyl-L-aspartate + phosphate + H(+) [RHEA:20013]

Sub-pathway: orotate from (S)-dihydroorotate (quinone route)
Step 1 of 1: dihydroorotate dehydrogenase (quinone) (EC 1.3.5.2). Genes: pyrD (DVR12_13325, A0A3E1YAS9)
  (S)-dihydroorotate + a quinone = orotate + a quinol [RHEA:30187]

Sub-pathway: UMP from orotate
Step 1 of 2: orotate phosphoribosyltransferase (EC 2.4.2.10). Genes: pyrE (DVR12_18590, A0A3E1Y6P8)
  orotidine 5'-phosphate + diphosphate = orotate + 5-phospho-alpha-D-ribose 1-diphosphate [RHEA:10380]
Step 2 of 2: orotidine-5'-phosphate decarboxylase (EC 4.1.1.23). Genes: pyrF (DVR12_21730, A0A3E1Y4W4)
  orotidine 5'-phosphate + H(+) = UMP + CO2 [RHEA:11596]
